Entner-Doudoroff pathway in Brucella cytisi

Class: Carbohydrate metabolism. Proteins placed by automatic annotation (unreviewed entries).

Member: phosphogluconate dehydratase (EC 4.2.1.12). Genes: edd (BLA27_08020, A0A1J6I889)
  6-phospho-D-gluconate = 2-dehydro-3-deoxy-6-phospho-D-gluconate + H2O [RHEA:17277]
